Pantothenate/CoA biosynthesis in Candidatus Pseudothioglobus singularis PS1

Genome GCF_001281385.1 (Gammaproteobacteria); 5 of 13 orthologous groups present.

- PanB, Ketopantoate hydroxymethyltransferase (COG0413; EC 2.1.2.11): W908_RS03040 (WP_053819876.1, 260 aa)
  (6R)-5,10-methylene-5,6,7,8-tetrahydrofolate + 3-methyl-2-oxobutanoate + H2O = 2-dehydropantoate + (6S)-5,6,7,8-tetrahydrofolate
- PanC, Pantothenate synthetase (pantoate--beta-alanine ligase, AMP-forming) (COG0414; EC 6.3.2.1): W908_RS03045 (WP_053819877.1, 281 aa)
  (R)-pantoate + beta-alanine + ATP = (R)-pantothenate + AMP + diphosphate + H(+)
- CoaBC, Phosphopantothenoylcysteine synthetase (COG0452; EC 4.1.1.36;EC 6.3.2.5): W908_RS02280 (WP_144417900.1, 376 aa)
  N-[(R)-4-phosphopantothenoyl]-L-cysteine + H(+) = (R)-4'-phosphopantetheine + CO2; (R)-4'-phosphopantothenate + L-cysteine + CTP = N-[(R)-4-phosphopantothenoyl]-L-cysteine + CMP + diphosphate + H(+)
- CoaD, Phosphopantetheine adenylyltransferase (COG0669; EC 2.7.7.3): W908_RS06155 (WP_053820375.1, 160 aa)
  (R)-4'-phosphopantetheine + ATP + H(+) = 3'-dephospho-CoA + diphosphate
- CoaE, Dephospho-CoA kinase (COG0237; EC 2.7.1.24): W908_RS08285 (WP_053820701.1, 204 aa)
  3'-dephospho-CoA + ATP = ADP + CoA + H(+)
Not found in this genome: PanE (COG1893), PanD (COG0853), GadA (COG0076), aPPS (COG1701), CoaA (COG1072), PanK (COG5146), PoK (COG1829), CAB4 (COG1019)
